AGORA2 Enorma massiliensis ERR1022365: Fatty acid synthesis
Organism: Enorma massiliensis ERR1022365
88 reactions and 5 genes.

- ATP + Coenzyme A + tetradecanoate (n-C14:0) => AMP + Diphosphate + Tetradecanoyl-CoA (n-C14:0CoA) in the cytosol. Fatty-Acid- Coenzyme A Ligase (Tetradecanoate) (EC 6.2.1.3), encoded by ERR1022365.contigs.RAST.CDS.47.
- ATP + Coenzyme A + Hexadecanoate (n-C16:0) => AMP + Palmitoyl-CoA (n-C16:0CoA) + Diphosphate in the cytosol. C160 Fatty Acid Activation (EC 6.2.1.3), encoded by ERR1022365.contigs.RAST.CDS.47.
- ATP + Coenzyme A + Hexadecenoate (n-C16:1) <=> AMP + Hexadecenoyl-CoA (n-C16:1CoA) + Diphosphate in the cytosol. Fatty-Acid- Coenzyme A Ligase (Hexadecenoate), encoded by ERR1022365.contigs.RAST.CDS.47.
- ATP + Coenzyme A + octadecanoate (n-C18:0) => AMP + Diphosphate + Stearoyl-CoA (n-C18:0CoA) in the cytosol. C180 Fatty Acid Activation (EC 6.2.1.3), encoded by ERR1022365.contigs.RAST.CDS.47.
- ATP + Coenzyme A + octadecenoate (n-C18:1) => AMP + Octadecenoyl-CoA (n-C18:1CoA) + Diphosphate in the cytosol. C181 Fatty Acid Activation (EC 6.2.1.3), encoded by ERR1022365.contigs.RAST.CDS.47.
- ATP + Coenzyme A + Fatty acid (Anteiso-C15:0) <=> fa4coa,Anteiso-C15:0 CoA Anteisopentadecanoyl-CoA + AMP + Diphosphate in the cytosol. fatty-acid--CoA ligase (ANTEISO15) (EC 6.2.1.3), encoded by ERR1022365.contigs.RAST.CDS.47.
- ATP + Coenzyme A + Fatty acid (Anteiso-C17:0) <=> fa12coa,Anteiso-C17:0 CoA Anteisoheptadecanoyl-CoA + AMP + Diphosphate in the cytosol. fatty-acid--CoA ligase (ANTEISO17) (EC 6.2.1.3), encoded by ERR1022365.contigs.RAST.CDS.47.
- ATP + Coenzyme A + Fatty acid (Iso-C14:0) <=> AMP + fa1coa,Iso-C14:0 CoA Isotetradecanoyl-CoA + Diphosphate in the cytosol. fatty-acid--CoA ligase (ISO14) (EC 6.2.1.3), encoded by ERR1022365.contigs.RAST.CDS.47.
- ATP + Coenzyme A + Fatty acid (Iso-C15:0) <=> AMP + fa3coa,Iso-C15:0 CoA Isopentadecanoyl-CoA + Diphosphate in the cytosol. fatty-acid--CoA ligase (ISO15) (EC 6.2.1.3), encoded by ERR1022365.contigs.RAST.CDS.47.
- ATP + Coenzyme A + Fatty acid (iso-C16:0) <=> AMP + fa6coa,Iso-C16:0 CoA Isohexadecanoyl-CoA + Diphosphate in the cytosol. fatty-acid--CoA ligase (ISO16) (EC 6.2.1.3), encoded by ERR1022365.contigs.RAST.CDS.47.
- ATP + Coenzyme A + Fatty acid (Iso-C17:0) <=> AMP + fa11coa, Iso-C17:0 CoA Isoheptadecanoyl-CoA + Diphosphate in the cytosol. fatty-acid--CoA ligase (ISO17) (EC 6.2.1.3), encoded by ERR1022365.contigs.RAST.CDS.47.
- 10-methyl-3-hydroxy-dodecanoyl-ACP => 10-methyl-trans-dodec-2-enoyl-ACP + Water in the cytosol. 10-methyl-3-hydroxy-dodecanoyl-ACP hydro-lyase (EC 4.2.1.59), no gene assigned.
- 10-methyl-trans-dodec-2-enoyl-ACP + proton + Nicotinamide adenine dinucleotide - reduced => 10-methyl-dodecanoyl-ACP + Nicotinamide adenine dinucleotide in the cytosol. 10-methyl-trans-dodec-2-enoyl-ACPNAD+ oxidoreductase (A-specific) (EC 1.3.1.9), no gene assigned.
- 10-methyl-dodecanoyl-ACP + proton + Malonyl-[acyl-carrier protein] => 12-methyl-3-oxo-tetra-decanoyl-ACP + acyl carrier protein + Carbon dioxide in the cytosol. 10-methyl-dodecanoyl-ACPmalonyl-[acyl-carrier-protein] C-acyltransferase (decarboxylating) (EC 2.3.1.41), encoded by ERR1022365.contigs.RAST.CDS.161 and ERR1022365.contigs.RAST.CDS.167.
- 12-methyl-3-oxo-tetra-decanoyl-ACP + proton + Nicotinamide adenine dinucleotide phosphate - reduced <=> 12-methyl-3-hydroxy-tetra-decanoyl-ACP + Nicotinamide adenine dinucleotide phosphate in the cytosol. 12-methyl-3-oxo-tetra-decanoyl-ACPNADP+ oxidoreductase (EC 1.1.1.100), encoded by ERR1022365.contigs.RAST.CDS.165 or ERR1022365.contigs.RAST.CDS.188.
- 12-methyl-3-hydroxy-tetra-decanoyl-ACP => 12-methyl-trans-tetra-dec-2-enoyl-ACP + Water in the cytosol. 12-methyl-3-hydroxy-tetra-decanoyl-ACP hydro-lyase (EC 4.2.1.59), no gene assigned.
- 12-methyl-trans-tetra-dec-2-enoyl-ACP + proton + Nicotinamide adenine dinucleotide - reduced => 12-methyl-tetra-decanoyl-ACP + Nicotinamide adenine dinucleotide in the cytosol. 12-methyl-trans-tetra-dec-2-enoyl-ACPNAD+ oxidoreductase (A-specific) (EC 1.3.1.9), no gene assigned.
- 12-methyl-tetra-decanoyl-ACP + proton + Malonyl-[acyl-carrier protein] => 14-methyl-3-oxo-hexa-decanoyl-ACP + acyl carrier protein + Carbon dioxide in the cytosol. 12-methyl-tetra-decanoyl-ACPmalonyl-[acyl-carrier-protein] C-acyltransferase (decarboxylating) (EC 2.3.1.41), encoded by ERR1022365.contigs.RAST.CDS.167 and ERR1022365.contigs.RAST.CDS.161.
- 14-methyl-3-oxo-hexa-decanoyl-ACP + proton + Nicotinamide adenine dinucleotide phosphate - reduced <=> 14-methyl-3-hydroxy-hexa-decanoyl-ACP + Nicotinamide adenine dinucleotide phosphate in the cytosol. 14-methyl-3-oxo-hexa-decanoyl-ACPNADP+ oxidoreductase (EC 1.1.1.100), encoded by ERR1022365.contigs.RAST.CDS.188 or ERR1022365.contigs.RAST.CDS.165.
- 14-methyl-3-hydroxy-hexa-decanoyl-ACP => 14-methyl-trans-hexa-dec-2-enoyl-ACP + Water in the cytosol. 14-methyl-3-hydroxy-hexa-decanoyl-ACP hydro-lyase (EC 4.2.1.59), no gene assigned.
- 14-methyl-trans-hexa-dec-2-enoyl-ACP + proton + Nicotinamide adenine dinucleotide - reduced => 14-methyl-hexa-decanoyl-ACP + Nicotinamide adenine dinucleotide in the cytosol. 14-methyl-trans-hexa-dec-2-enoyl-ACPNAD+ oxidoreductase (A-specific) (EC 1.3.1.9), no gene assigned.
- acyl carrier protein + Carbon dioxide + Water + Myristoyl-ACP (n-C14:0ACP) + 2 Nicotinamide adenine dinucleotide phosphate => Dodecanoyl-ACP (n-C12:0ACP) + 3 proton + Malonyl-[acyl-carrier protein] + 2 Nicotinamide adenine dinucleotide phosphate - reduced in the cytosol. Fatty-acyl-ACP synthase (n-C14:0ACP), reversed, no gene assigned.
- Dodecanoyl-ACP (n-C12:0ACP) + proton + Malonyl-[acyl-carrier protein] => 3-Oxotetradecanoyl-[acyl-carrier protein] + acyl carrier protein + Carbon dioxide in the cytosol. 3-oxoacyl-[acyl-carrier-protein] synthase (n-C14:0) (EC 2.3.1.41), encoded by ERR1022365.contigs.RAST.CDS.161 and ERR1022365.contigs.RAST.CDS.167.
- 3-Oxotetradecanoyl-[acyl-carrier protein] + proton + Nicotinamide adenine dinucleotide phosphate - reduced <=> (R)-3-Hydroxytetradecanoyl-[acyl-carrier protein] + Nicotinamide adenine dinucleotide phosphate in the cytosol. 3-oxoacyl-[acyl-carrier-protein] reductase (n-C14:0) (EC 1.1.1.100), encoded by ERR1022365.contigs.RAST.CDS.188 or ERR1022365.contigs.RAST.CDS.165.
- proton + Malonyl-[acyl-carrier protein] + Octanoyl-ACP (n-C8:0ACP) => 3-Oxodecanoyl-[acyl-carrier protein] + acyl carrier protein + Carbon dioxide in the cytosol. 3-oxoacyl-[acyl-carrier-protein] synthase (n-C10:0) (EC 2.3.1.41), encoded by ERR1022365.contigs.RAST.CDS.161 and ERR1022365.contigs.RAST.CDS.167.
- 3-Oxodecanoyl-[acyl-carrier protein] + proton + Nicotinamide adenine dinucleotide phosphate - reduced <=> (R)-3-Hydroxydecanoyl-[acyl-carrier protein] + Nicotinamide adenine dinucleotide phosphate in the cytosol. 3-oxoacyl-[acyl-carrier-protein] reductase (n-C10:0) (EC 1.1.1.100), encoded by ERR1022365.contigs.RAST.CDS.165 or ERR1022365.contigs.RAST.CDS.188.
- 10-methyl-undecanoyl-ACP + proton + Malonyl-[acyl-carrier protein] => 12-methyl-3-oxo-tridecanoyl-ACP + acyl carrier protein + Carbon dioxide in the cytosol. 10-methyl-undecanoyl-ACPmalonyl-[acyl-carrier-protein] C-acyltransferase (decarboxylating) (EC 2.3.1.41), encoded by ERR1022365.contigs.RAST.CDS.167 and ERR1022365.contigs.RAST.CDS.161.
- 12-methyl-3-oxo-tridecanoyl-ACP + proton + Nicotinamide adenine dinucleotide phosphate - reduced <=> 12-methyl-3-hydroxy-tridecanoyl-ACP + Nicotinamide adenine dinucleotide phosphate in the cytosol. 12-methyl-3-oxo-tridecanoyl-ACPNADP+ oxidoreductase (EC 1.1.1.100), encoded by ERR1022365.contigs.RAST.CDS.188 or ERR1022365.contigs.RAST.CDS.165.
- 11-methyl-dodecanoyl-ACP + proton + Malonyl-[acyl-carrier protein] => 13-methyl-3-oxo-tetra-decanoyl-ACP + acyl carrier protein + Carbon dioxide in the cytosol. 11-methyl-dodecanoyl-ACPmalonyl-[acyl-carrier-protein] C-acyltransferase (decarboxylating) (EC 2.3.1.41), encoded by ERR1022365.contigs.RAST.CDS.167 and ERR1022365.contigs.RAST.CDS.161.
- 13-methyl-3-oxo-tetra-decanoyl-ACP + proton + Nicotinamide adenine dinucleotide phosphate - reduced <=> 13-methyl-3-hydroxy-tetra-decanoyl-ACP + Nicotinamide adenine dinucleotide phosphate in the cytosol. 13-methyl-3-oxo-tetra-decanoyl-ACPNADP+ oxidoreductase (EC 1.1.1.100), encoded by ERR1022365.contigs.RAST.CDS.188 or ERR1022365.contigs.RAST.CDS.165.
- 13-methyl-3-hydroxy-tetra-decanoyl-ACP => 13-methyl-trans-tetra-dec-2-enoyl-ACP + Water in the cytosol. 13-methyl-3-hydroxy-tetra-decanoyl-ACP hydro-lyase (EC 4.2.1.59), no gene assigned.
- 13-methyl-trans-tetra-dec-2-enoyl-ACP + proton + Nicotinamide adenine dinucleotide - reduced => 13-methyl-tetra-decanoyl-ACP + Nicotinamide adenine dinucleotide in the cytosol. 13-methyl-trans-tetra-dec-2-enoyl-ACPNAD+ oxidoreductase (A-specific) (EC 1.3.1.9), no gene assigned.
- 13-methyl-tetra-decanoyl-ACP + proton + Malonyl-[acyl-carrier protein] => 15-methyl-3-oxo-hexa-decanoyl-ACP + acyl carrier protein + Carbon dioxide in the cytosol. 13-methyl-tetra-decanoyl-ACPmalonyl-[acyl-carrier-protein] C-acyltransferase (decarboxylating) (EC 2.3.1.41), encoded by ERR1022365.contigs.RAST.CDS.161 and ERR1022365.contigs.RAST.CDS.167.
- 15-methyl-3-oxo-hexa-decanoyl-ACP + proton + Nicotinamide adenine dinucleotide phosphate - reduced <=> 15-methyl-3-hydroxy-hexa-decanoyl-ACP + Nicotinamide adenine dinucleotide phosphate in the cytosol. 15-methyl-3-oxo-hexa-decanoyl-ACPNADP+ oxidoreductase (EC 1.1.1.100), encoded by ERR1022365.contigs.RAST.CDS.188 or ERR1022365.contigs.RAST.CDS.165.
- 15-methyl-3-hydroxy-hexa-decanoyl-ACP => 15-methyl-trans-hexa-dec-2-enoyl-ACP + Water in the cytosol. 15-methyl-3-hydroxy-hexa-decanoyl-ACP hydro-lyase (EC 4.2.1.59), no gene assigned.
- 15-methyl-trans-hexa-dec-2-enoyl-ACP + proton + Nicotinamide adenine dinucleotide phosphate - reduced => 15-methyl-hexa-decanoyl-ACP + Nicotinamide adenine dinucleotide phosphate in the cytosol. 15mtpalm2eACP[c][e]:nad[c]P+ oxidoreductase (A-specific) (EC 1.3.1.10), no gene assigned.
- Decanoyl-ACP (n-C10:0ACP) + proton + Malonyl-[acyl-carrier protein] => 3-Oxododecanoyl-[acyl-carrier protein] + acyl carrier protein + Carbon dioxide in the cytosol. 3-oxoacyl-[acyl-carrier-protein] synthase (n-C12:0) (EC 2.3.1.41), encoded by ERR1022365.contigs.RAST.CDS.167 and ERR1022365.contigs.RAST.CDS.161.
- 3-Oxododecanoyl-[acyl-carrier protein] + proton + Nicotinamide adenine dinucleotide phosphate - reduced <=> (R)-3-Hydroxydodecanoyl-[acyl-carrier protein] + Nicotinamide adenine dinucleotide phosphate in the cytosol. 3-oxoacyl-[acyl-carrier-protein] reductase (n-C12:0) (EC 1.1.1.100), encoded by ERR1022365.contigs.RAST.CDS.165 or ERR1022365.contigs.RAST.CDS.188.
- 12-methyl-tridecanoyl-ACP + proton + Malonyl-[acyl-carrier protein] => 14-methyl-3-oxo-pentadecanoyl-ACP + acyl carrier protein + Carbon dioxide in the cytosol. 12-methyl-tridecanoyl-ACPmalonyl-[acyl-carrier-protein] C-acyltransferase (decarboxylating) (EC 2.3.1.41), encoded by ERR1022365.contigs.RAST.CDS.161 and ERR1022365.contigs.RAST.CDS.167.
- 14-methyl-3-oxo-pentadecanoyl-ACP + proton + Nicotinamide adenine dinucleotide phosphate - reduced <=> 14-methyl-3-hydroxy-pentadecanoyl-ACP + Nicotinamide adenine dinucleotide phosphate in the cytosol. 14-methyl-3-oxo-pentadecanoyl-ACPNADP+ oxidoreductase (EC 1.1.1.100), encoded by ERR1022365.contigs.RAST.CDS.165 or ERR1022365.contigs.RAST.CDS.188.
- proton + Malonyl-[acyl-carrier protein] + Myristoyl-ACP (n-C14:0ACP) => 3-Oxohexadecanoyl-[acyl-carrier protein] + acyl carrier protein + Carbon dioxide in the cytosol. 3-oxoacyl-[acyl-carrier-protein] synthase (n-C16:0) (EC 2.3.1.41), encoded by ERR1022365.contigs.RAST.CDS.167 and ERR1022365.contigs.RAST.CDS.161.
- 3-Oxohexadecanoyl-[acyl-carrier protein] + proton + Nicotinamide adenine dinucleotide phosphate - reduced <=> R-3-hydroxypalmitoyl-[acyl-carrier protein] + Nicotinamide adenine dinucleotide phosphate in the cytosol. 3-oxoacyl-[acyl-carrier-protein] reductase (n-C16:0) (EC 1.1.1.100), encoded by ERR1022365.contigs.RAST.CDS.188 or ERR1022365.contigs.RAST.CDS.165.
- proton + Malonyl-[acyl-carrier protein] + Palmitoyl-ACP (n-C16:0ACP) => 3-Oxooctadecanoyl-[acyl-carrier protein] + acyl carrier protein + Carbon dioxide in the cytosol. 3-oxoacyl-[acyl-carrier-protein] synthase (n-C18:0) (EC 2.3.1.41), encoded by ERR1022365.contigs.RAST.CDS.161 and ERR1022365.contigs.RAST.CDS.167.
- 3-Oxooctadecanoyl-[acyl-carrier protein] + proton + Nicotinamide adenine dinucleotide phosphate - reduced <=> (R)-3-Hydroxyoctadecanoyl-[acyl-carrier protein] + Nicotinamide adenine dinucleotide phosphate in the cytosol. 3-oxoacyl-[acyl-carrier-protein] reductase (n-C18:0) (EC 1.1.1.100), encoded by ERR1022365.contigs.RAST.CDS.165 or ERR1022365.contigs.RAST.CDS.188.
- 2-methylpropionyl-ACP,isobutyryl-ACP + proton + Malonyl-[acyl-carrier protein] => 4-methyl-3-oxo-pentanoyl-ACP + acyl carrier protein + Carbon dioxide in the cytosol. 2-methylpropionyl-ACPmalonyl-[acyl-carrier-protein] C-acyltransferase (decarboxylating) (EC 2.3.1.41), encoded by ERR1022365.contigs.RAST.CDS.161 and ERR1022365.contigs.RAST.CDS.167.
- 4-methyl-3-oxo-pentanoyl-ACP + proton + Nicotinamide adenine dinucleotide phosphate - reduced <=> 4-methyl-3-hydroxy-pentanoyl-ACP + Nicotinamide adenine dinucleotide phosphate in the cytosol. 4-methyl-3-oxo-pentanoyl-ACPNADP+ oxidoreductase (EC 1.1.1.100), encoded by ERR1022365.contigs.RAST.CDS.188 or ERR1022365.contigs.RAST.CDS.165.
- 3-methylbutanoyl-ACP,isovaleryl-ACP + proton + Malonyl-[acyl-carrier protein] => 5-methyl-3-oxo-hexanoyl-ACP + acyl carrier protein + Carbon dioxide in the cytosol. 3-methylbutanoyl-ACPmalonyl-[acyl-carrier-protein] C-acyltransferase (decarboxylating) (EC 2.3.1.41), encoded by ERR1022365.contigs.RAST.CDS.161 and ERR1022365.contigs.RAST.CDS.167.
- 5-methyl-3-oxo-hexanoyl-ACP + proton + Nicotinamide adenine dinucleotide phosphate - reduced <=> 5-methyl-3-hydroxy-hexanoyl-ACP + Nicotinamide adenine dinucleotide phosphate in the cytosol. 5-methyl-3-oxo-hexanoyl-ACPNADP+ oxidoreductase (EC 1.1.1.100), encoded by ERR1022365.contigs.RAST.CDS.188 or ERR1022365.contigs.RAST.CDS.165.
- 5-methyl-3-hydroxy-hexanoyl-ACP => 5-methyl-trans-hex-2-enoyl-ACP + Water in the cytosol. 5-methyl-3-hydroxy-hexanoyl-ACP hydro-lyase (EC 4.2.1.59), no gene assigned.
- 5-methyl-trans-hex-2-enoyl-ACP + proton + Nicotinamide adenine dinucleotide phosphate - reduced => 5-methyl-hexanoyl-ACP + Nicotinamide adenine dinucleotide phosphate in the cytosol. 5mthex2eACP[c][e]:nad[c]P+ oxidoreductase (A-specific) (EC 1.3.1.10), no gene assigned.
- 5-methyl-hexanoyl-ACP + proton + Malonyl-[acyl-carrier protein] => 7-methyl-3-oxo-octanoyl-ACP + acyl carrier protein + Carbon dioxide in the cytosol. 5-methyl-hexanoyl-ACPmalonyl-[acyl-carrier-protein] C-acyltransferase (decarboxylating) (EC 2.3.1.41), encoded by ERR1022365.contigs.RAST.CDS.161 and ERR1022365.contigs.RAST.CDS.167.
- 7-methyl-3-oxo-octanoyl-ACP + proton + Nicotinamide adenine dinucleotide phosphate - reduced <=> 7-methyl-3-hydroxy-octanoyl-ACP + Nicotinamide adenine dinucleotide phosphate in the cytosol. 7-methyl-3-oxo-octanoyl-ACPNADP+ oxidoreductase (EC 1.1.1.100), encoded by ERR1022365.contigs.RAST.CDS.188 or ERR1022365.contigs.RAST.CDS.165.
- 7-methyl-3-hydroxy-octanoyl-ACP => 7-methyl-trans-oct-2-enoyl-ACP + Water in the cytosol. 7-methyl-3-hydroxy-octanoyl-ACP hydro-lyase (EC 4.2.1.59), no gene assigned.
- 7-methyl-trans-oct-2-enoyl-ACP + proton + Nicotinamide adenine dinucleotide - reduced => 7-methyl-octanoyl-ACP + Nicotinamide adenine dinucleotide in the cytosol. 7-methyl-trans-oct-2-enoyl-ACPNAD+ oxidoreductase (A-specific) (EC 1.3.1.9), no gene assigned.
- 7-methyl-octanoyl-ACP + proton + Malonyl-[acyl-carrier protein] => 9-methyl-3-oxo-decanoyl-ACP + acyl carrier protein + Carbon dioxide in the cytosol. 7-methyl-octanoyl-ACPmalonyl-[acyl-carrier-protein] C-acyltransferase (decarboxylating) (EC 2.3.1.41), encoded by ERR1022365.contigs.RAST.CDS.161 and ERR1022365.contigs.RAST.CDS.167.
- 9-methyl-3-oxo-decanoyl-ACP + proton + Nicotinamide adenine dinucleotide phosphate - reduced <=> 9-methyl-3-hydroxy-decanoyl-ACP + Nicotinamide adenine dinucleotide phosphate in the cytosol. 9-methyl-3-oxo-decanoyl-ACPNADP+ oxidoreductase (EC 1.1.1.100), encoded by ERR1022365.contigs.RAST.CDS.188 or ERR1022365.contigs.RAST.CDS.165.
- 9-methyl-3-hydroxy-decanoyl-ACP => 9-methyl-trans-dec-2-enoyl-ACP + Water in the cytosol. 9-methyl-3-hydroxy-decanoyl-ACP hydro-lyase (EC 4.2.1.59), no gene assigned.
- 9-methyl-trans-dec-2-enoyl-ACP + proton + Nicotinamide adenine dinucleotide phosphate - reduced => 9-methyl-decanoyl-ACP + Nicotinamide adenine dinucleotide phosphate in the cytosol. 9mtdec2eACP[c][e]:nad[c]P+ oxidoreductase (A-specific (EC 1.3.1.10), no gene assigned.
- 9-methyl-decanoyl-ACP + proton + Malonyl-[acyl-carrier protein] => 11-methyl-3-oxo-dodecanoyl-ACP + acyl carrier protein + Carbon dioxide in the cytosol. 9-methyl-decanoyl-ACPmalonyl-[acyl-carrier-protein] C-acyltransferase (decarboxylating) (EC 2.3.1.41), encoded by ERR1022365.contigs.RAST.CDS.167 and ERR1022365.contigs.RAST.CDS.161.
- 11-methyl-3-oxo-dodecanoyl-ACP + proton + Nicotinamide adenine dinucleotide phosphate - reduced <=> 11-methyl-3-hydroxy-dodecanoyl-ACP + Nicotinamide adenine dinucleotide phosphate in the cytosol. 11-methyl-3-oxo-dodecanoyl-ACPNADP+ oxidoreductase (EC 1.1.1.100), encoded by ERR1022365.contigs.RAST.CDS.188 or ERR1022365.contigs.RAST.CDS.165.
- 11-methyl-3-hydroxy-dodecanoyl-ACP => 11-methyl-trans-dodec-2-enoyl-ACP + Water in the cytosol. 11-methyl-3-hydroxy-dodecanoyl-ACP hydro-lyase (EC 4.2.1.59), no gene assigned.
- 11-methyl-trans-dodec-2-enoyl-ACP + proton + Nicotinamide adenine dinucleotide - reduced => 11-methyl-dodecanoyl-ACP + Nicotinamide adenine dinucleotide in the cytosol. 11-methyl-trans-dodec-2-enoyl-ACPNAD+ oxidoreductase (A-specific) (EC 1.3.1.9), no gene assigned.
- 2-methylbutanoyl-ACP,2-methylbutyryl-ACP + proton + Malonyl-[acyl-carrier protein] => 4-methyl-3-oxo-hexanoyl-ACP + acyl carrier protein + Carbon dioxide in the cytosol. 4-methyl-3-oxo-hexanoyl-ACPmalonyl-[acyl-carrier-protein] C-acyltransferase (decarboxylating) (EC 2.3.1.41), encoded by ERR1022365.contigs.RAST.CDS.167 and ERR1022365.contigs.RAST.CDS.161.
- 4-methyl-3-oxo-hexanoyl-ACP + proton + Nicotinamide adenine dinucleotide phosphate - reduced <=> 4-methyl-3-hydroxy-hexanoyl-ACP + Nicotinamide adenine dinucleotide phosphate in the cytosol. 4-methyl-3-oxo-hexanoyl-ACPNADP+ oxidoreductase (EC 1.1.1.100), encoded by ERR1022365.contigs.RAST.CDS.188 or ERR1022365.contigs.RAST.CDS.165.
- 4-methyl-3-hydroxy-hexanoyl-ACP => 4-methyl-trans-hex-2-enoyl-ACP + Water in the cytosol. 4-methyl-3-hydroxy-hexanoyl-ACP hydro-lyase (EC 4.2.1.59), no gene assigned.
- 4-methyl-trans-hex-2-enoyl-ACP + proton + Nicotinamide adenine dinucleotide phosphate - reduced => 4-methyl-hexanoyl-ACP + Nicotinamide adenine dinucleotide phosphate in the cytosol. 4mthex2eACP[c][e]:nad[c]P+ oxidoreductase (A-specific) (EC 1.3.1.10), no gene assigned.
- 4-methyl-hexanoyl-ACP + proton + Malonyl-[acyl-carrier protein] => 6-methyl-3-oxo-octanoyl-ACP + acyl carrier protein + Carbon dioxide in the cytosol. 4-methyl-hexanoyl-ACPmalonyl-[acyl-carrier-protein] C-acyltransferase (decarboxylating) (EC 2.3.1.41), encoded by ERR1022365.contigs.RAST.CDS.161 and ERR1022365.contigs.RAST.CDS.167.
- 6-methyl-3-oxo-octanoyl-ACP + proton + Nicotinamide adenine dinucleotide phosphate - reduced <=> 6-methyl-3-hydroxy-octanoyl-ACP + Nicotinamide adenine dinucleotide phosphate in the cytosol. 6-methyl-3-oxo-octanoyl-ACPNADP+ oxidoreductase (EC 1.1.1.100), encoded by ERR1022365.contigs.RAST.CDS.188 or ERR1022365.contigs.RAST.CDS.165.
- 6-methyl-3-hydroxy-octanoyl-ACP => 6-methyl-trans-oct-2-enoyl-ACP + Water in the cytosol. 6-methyl-3-hydroxy-octanoyl-ACP hydro-lyase (EC 4.2.1.59), no gene assigned.
- 6-methyl-trans-oct-2-enoyl-ACP + proton + Nicotinamide adenine dinucleotide - reduced => 6-methyl-octanoyl-ACP + Nicotinamide adenine dinucleotide in the cytosol. 6-methyl-trans-oct-2-enoyl-ACPNAD+ oxidoreductase (A-specific) (EC 1.3.1.9), no gene assigned.
- 6-methyl-octanoyl-ACP + proton + Malonyl-[acyl-carrier protein] => 8-methyl-3-oxo-decanoyl-ACP + acyl carrier protein + Carbon dioxide in the cytosol. 6-methyl-octanoyl-ACPmalonyl-[acyl-carrier-protein] C-acyltransferase (decarboxylating) (EC 2.3.1.41), encoded by ERR1022365.contigs.RAST.CDS.167 and ERR1022365.contigs.RAST.CDS.161.
- 8-methyl-3-oxo-decanoyl-ACP + proton + Nicotinamide adenine dinucleotide phosphate - reduced <=> 8-methyl-3-hydroxy-decanoyl-ACP + Nicotinamide adenine dinucleotide phosphate in the cytosol. 8-methyl-3-oxo-decanoyl-ACPNADP+ oxidoreductase (EC 1.1.1.100), encoded by ERR1022365.contigs.RAST.CDS.165 or ERR1022365.contigs.RAST.CDS.188.
- 8-methyl-3-hydroxy-decanoyl-ACP => 8-methyl-trans-dec-2-enoyl-ACP + Water in the cytosol. 8-methyl-3-hydroxy-decanoyl-ACP hydro-lyase (EC 4.2.1.59), no gene assigned.
- 8-methyl-trans-dec-2-enoyl-ACP + proton + Nicotinamide adenine dinucleotide phosphate - reduced => 8-methyl-decanoyl-ACP + Nicotinamide adenine dinucleotide phosphate in the cytosol. 8mtdec2eACP[c][e]:nad[c]P+ oxidoreductase (A-specific) (EC 1.3.1.10), no gene assigned.
- 8-methyl-decanoyl-ACP + proton + Malonyl-[acyl-carrier protein] => 10-methyl-3-oxo-dodecanoyl-ACP + acyl carrier protein + Carbon dioxide in the cytosol. 8-methyl-decanoyl-ACPmalonyl-[acyl-carrier-protein] C-acyltransferase (decarboxylating) (EC 2.3.1.41), encoded by ERR1022365.contigs.RAST.CDS.167 and ERR1022365.contigs.RAST.CDS.161.
- 10-methyl-3-oxo-dodecanoyl-ACP + proton + Nicotinamide adenine dinucleotide phosphate - reduced <=> 10-methyl-3-hydroxy-dodecanoyl-ACP + Nicotinamide adenine dinucleotide phosphate in the cytosol. 10-methyl-3-oxo-dodecanoyl-ACPNADP+ oxidoreductase (EC 1.1.1.100), encoded by ERR1022365.contigs.RAST.CDS.165 or ERR1022365.contigs.RAST.CDS.188.
- 4-methyl-pentanoyl-ACP + proton + Malonyl-[acyl-carrier protein] => 6-methyl-3-oxo-heptanoyl-ACP + acyl carrier protein + Carbon dioxide in the cytosol. 4-methyl-pentanoyl-ACPmalonyl-[acyl-carrier-protein] C-acyltransferase (decarboxylating) (EC 2.3.1.41), encoded by ERR1022365.contigs.RAST.CDS.167 and ERR1022365.contigs.RAST.CDS.161.
- 6-methyl-3-oxo-heptanoyl-ACP + proton + Nicotinamide adenine dinucleotide phosphate - reduced <=> 6-methyl-3-hydroxy-heptanoyl-ACP + Nicotinamide adenine dinucleotide phosphate in the cytosol. 6-methyl-3-oxo-heptanoyl-ACPNADP+ oxidoreductase (EC 1.1.1.100), encoded by ERR1022365.contigs.RAST.CDS.188 or ERR1022365.contigs.RAST.CDS.165.
- Butyryl-ACP (n-C4:0ACP) + proton + Malonyl-[acyl-carrier protein] => 3-Oxohexanoyl-[acyl-carrier protein] + acyl carrier protein + Carbon dioxide in the cytosol. 3-oxoacyl-[acyl-carrier-protein] synthase (n-C6:0) (EC 2.3.1.41), encoded by ERR1022365.contigs.RAST.CDS.161 and ERR1022365.contigs.RAST.CDS.167.
- 3-Oxohexanoyl-[acyl-carrier protein] + proton + Nicotinamide adenine dinucleotide phosphate - reduced <=> (R)-3-Hydroxyhexanoyl-[acyl-carrier protein] + Nicotinamide adenine dinucleotide phosphate in the cytosol. 3-oxoacyl-[acyl-carrier-protein] reductase (n-C6:0) (EC 1.1.1.100), encoded by ERR1022365.contigs.RAST.CDS.165 or ERR1022365.contigs.RAST.CDS.188.
- 6-methyl-heptanoyl-ACP + proton + Malonyl-[acyl-carrier protein] => 8-methyl-3-oxo-nonanoyl-ACP + acyl carrier protein + Carbon dioxide in the cytosol. 6-methyl-heptanoyl-ACPmalonyl-[acyl-carrier-protein] C-acyltransferase (decarboxylating) (EC 2.3.1.41), encoded by ERR1022365.contigs.RAST.CDS.167 and ERR1022365.contigs.RAST.CDS.161.
- 8-methyl-3-oxo-nonanoyl-ACP + proton + Nicotinamide adenine dinucleotide phosphate - reduced <=> 8-methyl-3-hydroxy-nonanoyl-ACP + Nicotinamide adenine dinucleotide phosphate in the cytosol. 8-methyl-3-oxo-nonanoyl-ACPNADP+ oxidoreductase (EC 1.1.1.100), encoded by ERR1022365.contigs.RAST.CDS.165 or ERR1022365.contigs.RAST.CDS.188.
- proton + Hexanoyl-ACP (n-C6:0ACP) + Malonyl-[acyl-carrier protein] => 3-Oxooctanoyl-[acyl-carrier protein] + acyl carrier protein + Carbon dioxide in the cytosol. 3-oxoacyl-[acyl-carrier-protein] synthase (n-C8:0) (EC 2.3.1.41), encoded by ERR1022365.contigs.RAST.CDS.167 and ERR1022365.contigs.RAST.CDS.161.
- 3-Oxooctanoyl-[acyl-carrier protein] + proton + Nicotinamide adenine dinucleotide phosphate - reduced <=> (R)-3-Hydroxyoctanoyl-[acyl-carrier protein] + Nicotinamide adenine dinucleotide phosphate in the cytosol. 3-oxoacyl-[acyl-carrier-protein] reductase (n-C8:0) (EC 1.1.1.100), encoded by ERR1022365.contigs.RAST.CDS.188 or ERR1022365.contigs.RAST.CDS.165.
- 8-methyl-nonanoyl-ACP + proton + Malonyl-[acyl-carrier protein] => 10-methyl-3-oxo-undecanoyl-ACP + acyl carrier protein + Carbon dioxide in the cytosol. 8-methyl-nonanoyl-ACPmalonyl-[acyl-carrier-protein] C-acyltransferase (decarboxylating) (EC 2.3.1.41), encoded by ERR1022365.contigs.RAST.CDS.167 and ERR1022365.contigs.RAST.CDS.161.
- 10-methyl-3-oxo-undecanoyl-ACP + proton + Nicotinamide adenine dinucleotide phosphate - reduced <=> 10-methyl-3-hydroxy-undecanoyl-ACP + Nicotinamide adenine dinucleotide phosphate in the cytosol. 10-methyl-3-oxo-undecanoyl-ACPNADP+ oxidoreductase (EC 1.1.1.100), encoded by ERR1022365.contigs.RAST.CDS.165 or ERR1022365.contigs.RAST.CDS.188.
- Acetyl-ACP + proton + Malonyl-[acyl-carrier protein] => acyl carrier protein + Acetoacetyl-ACP + Carbon dioxide in the cytosol. beta-ketoacyl-ACP synthase (EC 2.3.1.41), encoded by ERR1022365.contigs.RAST.CDS.167 and ERR1022365.contigs.RAST.CDS.161.
- Acetoacetyl-ACP + proton + Nicotinamide adenine dinucleotide phosphate - reduced <=> (3R)-3-Hydroxyacyl-[acyl-carrier protein] + Nicotinamide adenine dinucleotide phosphate in the cytosol. 3-oxoacyl-[acyl-carrier-protein] reductase (n-C4:0) (EC 1.1.1.100), encoded by ERR1022365.contigs.RAST.CDS.188 or ERR1022365.contigs.RAST.CDS.165.